L-cysteine biosynthesis in Anaerocolumna jejuensis DSM 15929

Class: Amino-acid biosynthesis. Proteins placed by automatic annotation (unreviewed entries).

Sub-pathway: L-cysteine from L-serine
Step 1 of 2: serine O-acetyltransferase (EC 2.3.1.30). Genes: SAMN02745136_04683 (A0A1M6ZVX3)
  L-serine + acetyl-CoA = O-acetyl-L-serine + CoA [RHEA:24560]
Step 2 of 2: cysteine synthase (EC 2.5.1.47). Genes: SAMN02745136_00253 (A0A1M6JY68), SAMN02745136_04995 (A0A1M7AZS0)
  O-acetyl-L-serine + hydrogen sulfide = L-cysteine + acetate [RHEA:14829]
